One subsystem of AGORA2 Marvinbryantia foexigens I 52 DSM 14469, a genome-scale metabolic model of Marvinbryantia foexigens I 52 DSM 14469, version 2.01: 13 reactions and 10 genes.
Reactions are grouped by the subsystem they have in other AGORA2 strains.

1. 1-deoxy-D-xylulose 5-phosphate synthase, EC 4.1.3.37
   Glyceraldehyde 3-phosphate + proton + Pyruvate → Carbon dioxide + 1-deoxy-D-xylulose 5-phosphate  (cytoplasm)
   Genes: 478749.5.3937.peg

2. 1-deoxy-D-xylulose reductoisomerase, reversible, EC 1.1.1.267
   1-deoxy-D-xylulose 5-phosphate + proton + Nicotinamide adenine dinucleotide phosphate - reduced ⇌ 2-C-methyl-D-erythritol 4-phosphate + Nicotinamide adenine dinucleotide phosphate  (cytoplasm)
   Genes: 478749.5.peg.3731

3. 2-C-methyl-D-erythritol 4-phosphate cytidylyltransferase, EC 2.7.7.60
   2-C-methyl-D-erythritol 4-phosphate + CTP + proton → 4-(cytidine 5-diphospho)-2-C-methyl-D-erythritol + Diphosphate  (cytoplasm)
   Genes: 478749.5.peg.2131 and 478749.5.peg.3136

4. 4-(cytidine 5-diphospho)-2-C-methyl-D-erythritol kinase, EC 2.7.1.148
   4-(cytidine 5-diphospho)-2-C-methyl-D-erythritol + ATP → 2-phospho-4-(cytidine 5-diphospho)-2-C-methyl-D-erythritol + ADP + proton  (cytoplasm)
   Genes: 478749.5.peg.3415

5. 2-C-methyl-D-erythritol 2,4-cyclodiphosphate synthase, EC 4.6.1.12
   2-phospho-4-(cytidine 5-diphospho)-2-C-methyl-D-erythritol → 2-C-methyl-D-erythritol 2,4-cyclodiphosphate + CMP  (cytoplasm)
   Genes: 478749.5.peg.2789

6. 2C-methyl-D-erythritol 2,4 cyclodiphosphate dehydratase, EC 1.17.7.1
   2-C-methyl-D-erythritol 2,4-cyclodiphosphate + Nicotinamide adenine dinucleotide - reduced → 1-hydroxy-2-methyl-2-(E)-butenyl 4-diphosphate + Water + Nicotinamide adenine dinucleotide  (cytoplasm)
   Genes: 478749.5.peg.4190

7. 1-hydroxy-2-methyl-2-(E)-butenyl 4-diphosphate reductase (dmpp), EC 1.17.1.2
   1-hydroxy-2-methyl-2-(E)-butenyl 4-diphosphate + proton + Nicotinamide adenine dinucleotide - reduced → Dimethylallyl diphosphate + Water + Nicotinamide adenine dinucleotide  (cytoplasm)
   Genes: 478749.5.peg.4268 and 478749.5.peg.4269

8. 4-hydroxy-3-methylbut-2-enyl diphosphate reductase (NADP), reversible, EC 1.17.1.2
   1-hydroxy-2-methyl-2-(E)-butenyl 4-diphosphate + proton + Nicotinamide adenine dinucleotide phosphate - reduced ⇌ Dimethylallyl diphosphate + Water + Nicotinamide adenine dinucleotide phosphate  (cytoplasm)
   Genes: 478749.5.peg.4268 and 478749.5.peg.4269

9. 1-hydroxy-2-methyl-2-(E)-butenyl 4-diphosphate reductase (ipdp), EC 1.17.1.2
   1-hydroxy-2-methyl-2-(E)-butenyl 4-diphosphate + proton + Nicotinamide adenine dinucleotide - reduced → Water + Isopentenyl diphosphate + Nicotinamide adenine dinucleotide  (cytoplasm)
   Genes: 478749.5.peg.4268 and 478749.5.peg.4269

10. geranylgeranyltranstransferase, EC 2.5.1.81
   2-trans,6-trans,10-trans-geranylgeranyl diphosphate(3-) + Isopentenyl diphosphate → all-trans-Pentaprenyl diphosphate + Diphosphate  (cytoplasm)
   Genes: 478749.5.peg.306

11. trans-pentaprenyltranstransferase, EC 2.5.1.90
   Isopentenyl diphosphate + all-trans-Pentaprenyl diphosphate → all-trans-Hexaprenyl diphosphate + Diphosphate  (cytoplasm)
   Genes: 478749.5.peg.306

12. trans-hexaprenyltranstransferase, EC 2.5.1.30
   all-trans-Hexaprenyl diphosphate + Isopentenyl diphosphate → all-trans-Heptaprenyl diphosphate + Diphosphate  (cytoplasm)
   Genes: 478749.5.peg.306

13. isopentenyl-diphosphateNAD(P)+ oxidoreductase, EC 1.17.1.2
   1-hydroxy-2-methyl-2-(E)-butenyl 4-diphosphate + proton + Nicotinamide adenine dinucleotide phosphate - reduced → Water + Isopentenyl diphosphate + Nicotinamide adenine dinucleotide phosphate  (cytoplasm)
   Genes: 478749.5.peg.4268 and 478749.5.peg.4269

Subsystem: Terpenoid backbone biosynthesis